GMP biosynthesis in Bifidobacterium minimum

Class: Purine metabolism. Proteins placed by automatic annotation (unreviewed entries).

Sub-pathway: GMP from XMP (L-Gln route)
Step 1 of 1: GMP synthase (glutamine-hydrolyzing) (EC 6.3.5.2). Genes: guaA (BMIN_0628, A0A087BNX8)
  XMP + L-glutamine + ATP + H2O = GMP + L-glutamate + AMP + diphosphate + 2 H(+) [RHEA:11680]
